Phosphatidylserine biosynthesis in Oncorhynchus tshawytscha

Class: Phospholipid metabolism. Proteins placed by automatic annotation (unreviewed entries).

Member: L-serine-phosphatidylethanolamine phosphatidyltransferase (EC 2.7.8.29). Genes: PTDSS1 (A0A8C8D4B0)
  a 1,2-diacyl-sn-glycero-3-phosphoethanolamine + L-serine = a 1,2-diacyl-sn-glycero-3-phospho-L-serine + ethanolamine [RHEA:27606]
Member: L-serine-phosphatidylethanolamine phosphatidyltransferase (EC 2.7.8.29). Genes: PTDSS2 (A0A8C8GPR7)
  a 1,2-diacyl-sn-glycero-3-phosphoethanolamine + L-serine = a 1,2-diacyl-sn-glycero-3-phospho-L-serine + ethanolamine [RHEA:27606]
  1-hexadecanoyl-2-(4Z,7Z,10Z,13Z,16Z,19Z-docosahexaenoyl)-sn-glycero-3-phosphoethanolamine + L-serine = 1-hexadecanoyl-2-(4Z,7Z,10Z,13Z,16Z,19Z-docosahexaenoyl)-sn-glycero-3-phosphoserine + ethanolamine [RHEA:41488]
  1-octadecanoyl-2-(4Z,7Z,10Z,13Z,16Z,19Z-docosahexaenoyl)-sn-glycero-3-phosphoethanolamine + L-serine = 1-octadecanoyl-2-(4Z,7Z,10Z,13Z,16Z,19Z-docosahexaenoyl)-sn-glycero-3-phosphoserine + ethanolamine [RHEA:41492]
  1-octadecanoyl-2-(5Z,8Z,11Z,14Z)-eicosatetraenoyl-sn-glycero-3-phosphoethanolamine + L-serine = 1-octadecanoyl-2-(5Z,8Z,11Z,14Z)-eicosatetraenoyl-sn-glycero-3-phosphoserine + ethanolamine [RHEA:41500]
  1-hexadecanoyl-2-(9Z-octadecenoyl)-sn-glycero-3-phosphoethanolamine + L-serine = 1-hexadecanoyl-2-(9Z-octadecenoyl)-sn-glycero-3-phospho-L-serine + ethanolamine [RHEA:41484]
  1-octadecanoyl-2-(9Z-octadecenoyl)-sn-glycero-3-phosphoethanolamine + L-serine = 1-octadecanoyl-2-(9Z-octadecenoyl)-sn-glycero-3-phospho-L-serine + ethanolamine [RHEA:40795]
  1-(1Z-octadecenyl)-2-(5Z,8Z,11Z,14Z- eicosatetraenoyl)-sn-glycero-3-phosphoethanolamine + L-serine = 1-(1Z-octadecenyl)-2-(5Z,8Z,11Z,14Z-eicosatetraenoyl)-sn-glycero-3-phospho-L-serine + ethanolamine [RHEA:41604]
  1-(1Z-octadecenyl)-2-(9Z-octadecenoyl)-sn-glycero-3-phosphoethanolamine + L-serine = 1-(1Z-octadecenyl)-2-(9Z-octadecenoyl)-sn-glycero-3-phospho-L-serine + ethanolamine [RHEA:41600]
  1-(1Z-octadecenyl)-2-(4Z,7Z,10Z,13Z,16Z,19Z-docosahexaenoyl)-sn-glycero-3-phosphoethanolamine + L-serine = 1-(1Z-octadecenyl)-2-(4Z,7Z,10Z,13Z,16Z,19Z-docosahexaenoyl)-sn-glycero-3-phospho-L-serine + ethanolamine [RHEA:41496]
Member: L-serine-phosphatidylethanolamine phosphatidyltransferase (EC 2.7.8.29). Genes: PTDSS2 (A0A8C8GNY9)
  a 1,2-diacyl-sn-glycero-3-phosphoethanolamine + L-serine = a 1,2-diacyl-sn-glycero-3-phospho-L-serine + ethanolamine [RHEA:27606]
  1-hexadecanoyl-2-(4Z,7Z,10Z,13Z,16Z,19Z-docosahexaenoyl)-sn-glycero-3-phosphoethanolamine + L-serine = 1-hexadecanoyl-2-(4Z,7Z,10Z,13Z,16Z,19Z-docosahexaenoyl)-sn-glycero-3-phosphoserine + ethanolamine [RHEA:41488]
  1-octadecanoyl-2-(4Z,7Z,10Z,13Z,16Z,19Z-docosahexaenoyl)-sn-glycero-3-phosphoethanolamine + L-serine = 1-octadecanoyl-2-(4Z,7Z,10Z,13Z,16Z,19Z-docosahexaenoyl)-sn-glycero-3-phosphoserine + ethanolamine [RHEA:41492]
  1-(1Z-octadecenyl)-2-(5Z,8Z,11Z,14Z- eicosatetraenoyl)-sn-glycero-3-phosphoethanolamine + L-serine = 1-(1Z-octadecenyl)-2-(5Z,8Z,11Z,14Z-eicosatetraenoyl)-sn-glycero-3-phospho-L-serine + ethanolamine [RHEA:41604]
  1-octadecanoyl-2-(5Z,8Z,11Z,14Z)-eicosatetraenoyl-sn-glycero-3-phosphoethanolamine + L-serine = 1-octadecanoyl-2-(5Z,8Z,11Z,14Z)-eicosatetraenoyl-sn-glycero-3-phosphoserine + ethanolamine [RHEA:41500]
  1-(1Z-octadecenyl)-2-(9Z-octadecenoyl)-sn-glycero-3-phosphoethanolamine + L-serine = 1-(1Z-octadecenyl)-2-(9Z-octadecenoyl)-sn-glycero-3-phospho-L-serine + ethanolamine [RHEA:41600]
  1-(1Z-octadecenyl)-2-(4Z,7Z,10Z,13Z,16Z,19Z-docosahexaenoyl)-sn-glycero-3-phosphoethanolamine + L-serine = 1-(1Z-octadecenyl)-2-(4Z,7Z,10Z,13Z,16Z,19Z-docosahexaenoyl)-sn-glycero-3-phospho-L-serine + ethanolamine [RHEA:41496]
  1-octadecanoyl-2-(9Z-octadecenoyl)-sn-glycero-3-phosphoethanolamine + L-serine = 1-octadecanoyl-2-(9Z-octadecenoyl)-sn-glycero-3-phospho-L-serine + ethanolamine [RHEA:40795]
  1-hexadecanoyl-2-(9Z-octadecenoyl)-sn-glycero-3-phosphoethanolamine + L-serine = 1-hexadecanoyl-2-(9Z-octadecenoyl)-sn-glycero-3-phospho-L-serine + ethanolamine [RHEA:41484]
Member: L-serine-phosphatidylethanolamine phosphatidyltransferase (EC 2.7.8.29). Genes: PTDSS2 (A0A8C8GNZ8)
  a 1,2-diacyl-sn-glycero-3-phosphoethanolamine + L-serine = a 1,2-diacyl-sn-glycero-3-phospho-L-serine + ethanolamine [RHEA:27606]
  1-hexadecanoyl-2-(4Z,7Z,10Z,13Z,16Z,19Z-docosahexaenoyl)-sn-glycero-3-phosphoethanolamine + L-serine = 1-hexadecanoyl-2-(4Z,7Z,10Z,13Z,16Z,19Z-docosahexaenoyl)-sn-glycero-3-phosphoserine + ethanolamine [RHEA:41488]
  1-(1Z-octadecenyl)-2-(5Z,8Z,11Z,14Z- eicosatetraenoyl)-sn-glycero-3-phosphoethanolamine + L-serine = 1-(1Z-octadecenyl)-2-(5Z,8Z,11Z,14Z-eicosatetraenoyl)-sn-glycero-3-phospho-L-serine + ethanolamine [RHEA:41604]
  1-hexadecanoyl-2-(9Z-octadecenoyl)-sn-glycero-3-phosphoethanolamine + L-serine = 1-hexadecanoyl-2-(9Z-octadecenoyl)-sn-glycero-3-phospho-L-serine + ethanolamine [RHEA:41484]
  1-(1Z-octadecenyl)-2-(9Z-octadecenoyl)-sn-glycero-3-phosphoethanolamine + L-serine = 1-(1Z-octadecenyl)-2-(9Z-octadecenoyl)-sn-glycero-3-phospho-L-serine + ethanolamine [RHEA:41600]
  1-octadecanoyl-2-(5Z,8Z,11Z,14Z)-eicosatetraenoyl-sn-glycero-3-phosphoethanolamine + L-serine = 1-octadecanoyl-2-(5Z,8Z,11Z,14Z)-eicosatetraenoyl-sn-glycero-3-phosphoserine + ethanolamine [RHEA:41500]
  1-octadecanoyl-2-(4Z,7Z,10Z,13Z,16Z,19Z-docosahexaenoyl)-sn-glycero-3-phosphoethanolamine + L-serine = 1-octadecanoyl-2-(4Z,7Z,10Z,13Z,16Z,19Z-docosahexaenoyl)-sn-glycero-3-phosphoserine + ethanolamine [RHEA:41492]
  1-(1Z-octadecenyl)-2-(4Z,7Z,10Z,13Z,16Z,19Z-docosahexaenoyl)-sn-glycero-3-phosphoethanolamine + L-serine = 1-(1Z-octadecenyl)-2-(4Z,7Z,10Z,13Z,16Z,19Z-docosahexaenoyl)-sn-glycero-3-phospho-L-serine + ethanolamine [RHEA:41496]
  1-octadecanoyl-2-(9Z-octadecenoyl)-sn-glycero-3-phosphoethanolamine + L-serine = 1-octadecanoyl-2-(9Z-octadecenoyl)-sn-glycero-3-phospho-L-serine + ethanolamine [RHEA:40795]
Member: L-serine-phosphatidylethanolamine phosphatidyltransferase (EC 2.7.8.29). Genes: PTDSS2 (A0A8C8GM37)
  a 1,2-diacyl-sn-glycero-3-phosphoethanolamine + L-serine = a 1,2-diacyl-sn-glycero-3-phospho-L-serine + ethanolamine [RHEA:27606]
  1-octadecanoyl-2-(4Z,7Z,10Z,13Z,16Z,19Z-docosahexaenoyl)-sn-glycero-3-phosphoethanolamine + L-serine = 1-octadecanoyl-2-(4Z,7Z,10Z,13Z,16Z,19Z-docosahexaenoyl)-sn-glycero-3-phosphoserine + ethanolamine [RHEA:41492]
  1-hexadecanoyl-2-(4Z,7Z,10Z,13Z,16Z,19Z-docosahexaenoyl)-sn-glycero-3-phosphoethanolamine + L-serine = 1-hexadecanoyl-2-(4Z,7Z,10Z,13Z,16Z,19Z-docosahexaenoyl)-sn-glycero-3-phosphoserine + ethanolamine [RHEA:41488]
  1-octadecanoyl-2-(9Z-octadecenoyl)-sn-glycero-3-phosphoethanolamine + L-serine = 1-octadecanoyl-2-(9Z-octadecenoyl)-sn-glycero-3-phospho-L-serine + ethanolamine [RHEA:40795]
  1-(1Z-octadecenyl)-2-(5Z,8Z,11Z,14Z- eicosatetraenoyl)-sn-glycero-3-phosphoethanolamine + L-serine = 1-(1Z-octadecenyl)-2-(5Z,8Z,11Z,14Z-eicosatetraenoyl)-sn-glycero-3-phospho-L-serine + ethanolamine [RHEA:41604]
  1-(1Z-octadecenyl)-2-(4Z,7Z,10Z,13Z,16Z,19Z-docosahexaenoyl)-sn-glycero-3-phosphoethanolamine + L-serine = 1-(1Z-octadecenyl)-2-(4Z,7Z,10Z,13Z,16Z,19Z-docosahexaenoyl)-sn-glycero-3-phospho-L-serine + ethanolamine [RHEA:41496]
  1-(1Z-octadecenyl)-2-(9Z-octadecenoyl)-sn-glycero-3-phosphoethanolamine + L-serine = 1-(1Z-octadecenyl)-2-(9Z-octadecenoyl)-sn-glycero-3-phospho-L-serine + ethanolamine [RHEA:41600]
  1-octadecanoyl-2-(5Z,8Z,11Z,14Z)-eicosatetraenoyl-sn-glycero-3-phosphoethanolamine + L-serine = 1-octadecanoyl-2-(5Z,8Z,11Z,14Z)-eicosatetraenoyl-sn-glycero-3-phosphoserine + ethanolamine [RHEA:41500]
  1-hexadecanoyl-2-(9Z-octadecenoyl)-sn-glycero-3-phosphoethanolamine + L-serine = 1-hexadecanoyl-2-(9Z-octadecenoyl)-sn-glycero-3-phospho-L-serine + ethanolamine [RHEA:41484]
Member: L-serine-phosphatidylethanolamine phosphatidyltransferase (EC 2.7.8.29). Genes: PTDSS2 (A0A8C8GM38)
  a 1,2-diacyl-sn-glycero-3-phosphoethanolamine + L-serine = a 1,2-diacyl-sn-glycero-3-phospho-L-serine + ethanolamine [RHEA:27606]
  1-(1Z-octadecenyl)-2-(4Z,7Z,10Z,13Z,16Z,19Z-docosahexaenoyl)-sn-glycero-3-phosphoethanolamine + L-serine = 1-(1Z-octadecenyl)-2-(4Z,7Z,10Z,13Z,16Z,19Z-docosahexaenoyl)-sn-glycero-3-phospho-L-serine + ethanolamine [RHEA:41496]
  1-octadecanoyl-2-(9Z-octadecenoyl)-sn-glycero-3-phosphoethanolamine + L-serine = 1-octadecanoyl-2-(9Z-octadecenoyl)-sn-glycero-3-phospho-L-serine + ethanolamine [RHEA:40795]
  1-octadecanoyl-2-(5Z,8Z,11Z,14Z)-eicosatetraenoyl-sn-glycero-3-phosphoethanolamine + L-serine = 1-octadecanoyl-2-(5Z,8Z,11Z,14Z)-eicosatetraenoyl-sn-glycero-3-phosphoserine + ethanolamine [RHEA:41500]
  1-octadecanoyl-2-(4Z,7Z,10Z,13Z,16Z,19Z-docosahexaenoyl)-sn-glycero-3-phosphoethanolamine + L-serine = 1-octadecanoyl-2-(4Z,7Z,10Z,13Z,16Z,19Z-docosahexaenoyl)-sn-glycero-3-phosphoserine + ethanolamine [RHEA:41492]
  1-hexadecanoyl-2-(4Z,7Z,10Z,13Z,16Z,19Z-docosahexaenoyl)-sn-glycero-3-phosphoethanolamine + L-serine = 1-hexadecanoyl-2-(4Z,7Z,10Z,13Z,16Z,19Z-docosahexaenoyl)-sn-glycero-3-phosphoserine + ethanolamine [RHEA:41488]
  1-hexadecanoyl-2-(9Z-octadecenoyl)-sn-glycero-3-phosphoethanolamine + L-serine = 1-hexadecanoyl-2-(9Z-octadecenoyl)-sn-glycero-3-phospho-L-serine + ethanolamine [RHEA:41484]
  1-(1Z-octadecenyl)-2-(5Z,8Z,11Z,14Z- eicosatetraenoyl)-sn-glycero-3-phosphoethanolamine + L-serine = 1-(1Z-octadecenyl)-2-(5Z,8Z,11Z,14Z-eicosatetraenoyl)-sn-glycero-3-phospho-L-serine + ethanolamine [RHEA:41604]
  1-(1Z-octadecenyl)-2-(9Z-octadecenoyl)-sn-glycero-3-phosphoethanolamine + L-serine = 1-(1Z-octadecenyl)-2-(9Z-octadecenoyl)-sn-glycero-3-phospho-L-serine + ethanolamine [RHEA:41600]
Member: L-serine-phosphatidylethanolamine phosphatidyltransferase (EC 2.7.8.29). Genes: PTDSS2 (A0A8C8GQS5)
  a 1,2-diacyl-sn-glycero-3-phosphoethanolamine + L-serine = a 1,2-diacyl-sn-glycero-3-phospho-L-serine + ethanolamine [RHEA:27606]
  1-(1Z-octadecenyl)-2-(4Z,7Z,10Z,13Z,16Z,19Z-docosahexaenoyl)-sn-glycero-3-phosphoethanolamine + L-serine = 1-(1Z-octadecenyl)-2-(4Z,7Z,10Z,13Z,16Z,19Z-docosahexaenoyl)-sn-glycero-3-phospho-L-serine + ethanolamine [RHEA:41496]
  1-(1Z-octadecenyl)-2-(9Z-octadecenoyl)-sn-glycero-3-phosphoethanolamine + L-serine = 1-(1Z-octadecenyl)-2-(9Z-octadecenoyl)-sn-glycero-3-phospho-L-serine + ethanolamine [RHEA:41600]
  1-(1Z-octadecenyl)-2-(5Z,8Z,11Z,14Z- eicosatetraenoyl)-sn-glycero-3-phosphoethanolamine + L-serine = 1-(1Z-octadecenyl)-2-(5Z,8Z,11Z,14Z-eicosatetraenoyl)-sn-glycero-3-phospho-L-serine + ethanolamine [RHEA:41604]
  1-octadecanoyl-2-(9Z-octadecenoyl)-sn-glycero-3-phosphoethanolamine + L-serine = 1-octadecanoyl-2-(9Z-octadecenoyl)-sn-glycero-3-phospho-L-serine + ethanolamine [RHEA:40795]
  1-hexadecanoyl-2-(4Z,7Z,10Z,13Z,16Z,19Z-docosahexaenoyl)-sn-glycero-3-phosphoethanolamine + L-serine = 1-hexadecanoyl-2-(4Z,7Z,10Z,13Z,16Z,19Z-docosahexaenoyl)-sn-glycero-3-phosphoserine + ethanolamine [RHEA:41488]
  1-octadecanoyl-2-(4Z,7Z,10Z,13Z,16Z,19Z-docosahexaenoyl)-sn-glycero-3-phosphoethanolamine + L-serine = 1-octadecanoyl-2-(4Z,7Z,10Z,13Z,16Z,19Z-docosahexaenoyl)-sn-glycero-3-phosphoserine + ethanolamine [RHEA:41492]
  1-octadecanoyl-2-(5Z,8Z,11Z,14Z)-eicosatetraenoyl-sn-glycero-3-phosphoethanolamine + L-serine = 1-octadecanoyl-2-(5Z,8Z,11Z,14Z)-eicosatetraenoyl-sn-glycero-3-phosphoserine + ethanolamine [RHEA:41500]
  1-hexadecanoyl-2-(9Z-octadecenoyl)-sn-glycero-3-phosphoethanolamine + L-serine = 1-hexadecanoyl-2-(9Z-octadecenoyl)-sn-glycero-3-phospho-L-serine + ethanolamine [RHEA:41484]
Member: L-serine-phosphatidylethanolamine phosphatidyltransferase (EC 2.7.8.29). Genes: PTDSS2 (A0A8C8GKJ2)
  a 1,2-diacyl-sn-glycero-3-phosphoethanolamine + L-serine = a 1,2-diacyl-sn-glycero-3-phospho-L-serine + ethanolamine [RHEA:27606]
  1-(1Z-octadecenyl)-2-(5Z,8Z,11Z,14Z- eicosatetraenoyl)-sn-glycero-3-phosphoethanolamine + L-serine = 1-(1Z-octadecenyl)-2-(5Z,8Z,11Z,14Z-eicosatetraenoyl)-sn-glycero-3-phospho-L-serine + ethanolamine [RHEA:41604]
  1-(1Z-octadecenyl)-2-(4Z,7Z,10Z,13Z,16Z,19Z-docosahexaenoyl)-sn-glycero-3-phosphoethanolamine + L-serine = 1-(1Z-octadecenyl)-2-(4Z,7Z,10Z,13Z,16Z,19Z-docosahexaenoyl)-sn-glycero-3-phospho-L-serine + ethanolamine [RHEA:41496]
  1-hexadecanoyl-2-(4Z,7Z,10Z,13Z,16Z,19Z-docosahexaenoyl)-sn-glycero-3-phosphoethanolamine + L-serine = 1-hexadecanoyl-2-(4Z,7Z,10Z,13Z,16Z,19Z-docosahexaenoyl)-sn-glycero-3-phosphoserine + ethanolamine [RHEA:41488]
  1-octadecanoyl-2-(4Z,7Z,10Z,13Z,16Z,19Z-docosahexaenoyl)-sn-glycero-3-phosphoethanolamine + L-serine = 1-octadecanoyl-2-(4Z,7Z,10Z,13Z,16Z,19Z-docosahexaenoyl)-sn-glycero-3-phosphoserine + ethanolamine [RHEA:41492]
  1-octadecanoyl-2-(9Z-octadecenoyl)-sn-glycero-3-phosphoethanolamine + L-serine = 1-octadecanoyl-2-(9Z-octadecenoyl)-sn-glycero-3-phospho-L-serine + ethanolamine [RHEA:40795]
  1-hexadecanoyl-2-(9Z-octadecenoyl)-sn-glycero-3-phosphoethanolamine + L-serine = 1-hexadecanoyl-2-(9Z-octadecenoyl)-sn-glycero-3-phospho-L-serine + ethanolamine [RHEA:41484]
  1-(1Z-octadecenyl)-2-(9Z-octadecenoyl)-sn-glycero-3-phosphoethanolamine + L-serine = 1-(1Z-octadecenyl)-2-(9Z-octadecenoyl)-sn-glycero-3-phospho-L-serine + ethanolamine [RHEA:41600]
  1-octadecanoyl-2-(5Z,8Z,11Z,14Z)-eicosatetraenoyl-sn-glycero-3-phosphoethanolamine + L-serine = 1-octadecanoyl-2-(5Z,8Z,11Z,14Z)-eicosatetraenoyl-sn-glycero-3-phosphoserine + ethanolamine [RHEA:41500]
Member: L-serine-phosphatidylethanolamine phosphatidyltransferase (EC 2.7.8.29). Genes: ptdss1b (A0A8C8CFS5)
  a 1,2-diacyl-sn-glycero-3-phosphoethanolamine + L-serine = a 1,2-diacyl-sn-glycero-3-phospho-L-serine + ethanolamine [RHEA:27606]
  a 1,2-diacyl-sn-glycero-3-phosphocholine + L-serine = a 1,2-diacyl-sn-glycero-3-phospho-L-serine + choline [RHEA:45088]
